Pyruvate oxidation in Bdellovibrio bacteriovorus HD100

Genome GCF_000196175.1 (Bdellovibrionota); 4 of 10 orthologous groups present.

- AcoB, Pyruvate/2-oxoglutarate/acetoin dehydrogenase complex, dehydrogenase (E1) component, beta subunit (COG0022; EC 1.2.4.1): BD_RS04480 (WP_011163511.1, 351 aa)
  N(6)-[(R)-lipoyl]-L-lysyl-[protein] + pyruvate + H(+) = N(6)-[(R)-S(8)-acetyldihydrolipoyl]-L-lysyl-[protein] + CO2
- AceF, Pyruvate/2-oxoglutarate dehydrogenase complex, dihydrolipoamide acyltransferase (E2) component (COG0508; EC 2.3.1.12): BD_RS03565 (WP_011163333.1, 543 aa), BD_RS12495 (WP_011165122.1, 419 aa)
  N(6)-[(R)-dihydrolipoyl]-L-lysyl-[protein] + acetyl-CoA = N(6)-[(R)-S(8)-acetyldihydrolipoyl]-L-lysyl-[protein] + CoA
- AcoA, TPP-dependent pyruvate or acetoin dehydrogenase subunit alpha (COG1071; EC 1.2.4.1): BD_RS04475 (WP_011163510.1, 376 aa)
  N(6)-[(R)-lipoyl]-L-lysyl-[protein] + pyruvate + H(+) = N(6)-[(R)-S(8)-acetyldihydrolipoyl]-L-lysyl-[protein] + CO2
- AceE, Pyruvate dehydrogenase complex, dehydrogenase (E1) component (COG2609; EC 1.2.4.1): BD_RS01815 (WP_011162983.1, 938 aa)
  N(6)-[(R)-lipoyl]-L-lysyl-[protein] + pyruvate + H(+) = N(6)-[(R)-S(8)-acetyldihydrolipoyl]-L-lysyl-[protein] + CO2
Not found in this genome: PorA (COG0674), PorB (COG1013), PorG (COG1014), PorD (COG1144), PflD (COG1882), PDC1 (COG3961)
